DUMP biosynthesis in Arthrobacter pigmenti

Class: Pyrimidine metabolism. Proteins placed by automatic annotation (unreviewed entries).

Sub-pathway: dUMP from dCTP
Step 1 of 1: dCTP deaminase (dUMP-forming) (EC 3.5.4.30). Genes: dcd (BJ994_002589, A0A846RJV1)
  dCTP + 2 H2O = dUMP + NH4(+) + diphosphate [RHEA:19205]

Sub-pathway: dUMP from dCTP (dUTP route)
Step 2 of 2: dUTP diphosphatase (EC 3.6.1.23). Genes: dut (BJ994_001215, A0A846RM00)
  dUTP + H2O = dUMP + diphosphate + H(+) [RHEA:10248]
